# Citrate cycle (TCA cycle) - Pantherophis guttatus (corn snake)
KEGG pathway pgut00020
Organism: Pantherophis guttatus (corn snake) (Eukaryotes > Animals > Reptiles > Squamata)
Projected from a reference pathway through KEGG orthologs, so not all of it need apply to this organism.
Class: Metabolism > Carbohydrate metabolism

## Citrate cycle, first carbon oxidation, oxaloacetate => 2-oxoglutarate (module M00010, complete in this genome)
(1) Oxaloacetate + Acetyl-CoA <=> Citrate. Citrate + CoA <=> Acetyl-CoA + H2O + Oxaloacetate (R00351, EC 2.3.3.1). Catalysed by citrate synthase: CS (117662762).
(2) Citrate <=> Isocitrate. Citrate <=> cis-Aconitate + H2O (R01325, EC 4.2.1.3). Catalysed by aconitate hydratase: ACO2 (117655828), ACO1 (117661562). Then: Isocitrate <=> cis-Aconitate + H2O (R01900, EC 4.2.1.3). Catalysed by aconitate hydratase: ACO2, ACO1. Alternatively: Citrate <=> Isocitrate (R01324, EC 4.2.1.3). Catalysed by aconitate hydratase: ACO2, ACO1.
(3) Isocitrate => 2-Oxoglutarate. Isocitrate + NADP+ <=> Oxalosuccinate + NADPH + H+ (R01899, EC 1.1.1.42). Catalysed by isocitrate dehydrogenase: IDH1 (117674092), IDH2 (117676215). Then: Oxalosuccinate <=> 2-Oxoglutarate + CO2 (R00268, EC 1.1.1.42). Catalysed by isocitrate dehydrogenase: IDH1, IDH2. Alternatively: Isocitrate + NADP+ <=> 2-Oxoglutarate + CO2 + NADPH + H+ (R00267, EC 1.1.1.42). Catalysed by isocitrate dehydrogenase: IDH1, IDH2. Alternatively: Isocitrate + NAD+ <=> 2-Oxoglutarate + CO2 + NADH + H+ (R00709, EC 1.1.1.41). Catalysed by isocitrate dehydrogenase (NAD+): IDH3A (117661002), IDH3B (117670718), IDH3G (117675481).

## Citrate cycle (TCA cycle, Krebs cycle) (module M00009, partly present)
(1) Acetyl-CoA + Oxaloacetate <=> Citrate. Reaction R00351 (CS), as in step 1 of module M00010.
(2) Citrate <=> Isocitrate. Reaction R01325 (ACO2, ACO1), as in step 2 of module M00010. Then: Reaction R01900 (ACO2, ACO1), as in step 2 of module M00010. Alternatively: Reaction R01324 (ACO2, ACO1), as in step 2 of module M00010.
(3) Isocitrate => 2-Oxoglutarate. Reaction R01899 (IDH1, IDH2), as in step 3 of module M00010. Then: Reaction R00268 (IDH1, IDH2), as in step 3 of module M00010. Alternatively: Reaction R00267 (IDH1, IDH2), as in step 3 of module M00010. Alternatively: Reaction R00709 (IDH3A, IDH3B, IDH3G), as in step 3 of module M00010.
(4) 2-Oxoglutarate + Enzyme N6-(lipoyl)lysine => [Dihydrolipoyllysine-residue succinyltransferase] S-succinyldihydrolipoyllysine. 2-Oxoglutarate + Thiamin diphosphate <=> 3-Carboxy-1-hydroxypropyl-ThPP + CO2 (R00621, EC 1.2.4.2). Catalysed by 2-oxoglutarate dehydrogenase E1 component: OGDHL (117675785), OGDH (117677039). Then: 3-Carboxy-1-hydroxypropyl-ThPP + Enzyme N6-(lipoyl)lysine <=> [Dihydrolipoyllysine-residue succinyltransferase] S-succinyldihydrolipoyllysine + Thiamin diphosphate (R03316, EC 1.2.4.2). Catalysed by 2-oxoglutarate dehydrogenase E1 component: OGDHL, OGDH. Alternatively: 2-Oxoglutarate + Enzyme N6-(lipoyl)lysine <=> [Dihydrolipoyllysine-residue succinyltransferase] S-succinyldihydrolipoyllysine + CO2 (R01700, EC 1.2.4.2). Catalysed by 2-oxoglutarate dehydrogenase E1 component: OGDHL, OGDH.
(5) [Dihydrolipoyllysine-residue succinyltransferase] S-succinyldihydrolipoyllysine <=> Succinyl-CoA + Enzyme N6-(dihydrolipoyl)lysine. Succinyl-CoA + Enzyme N6-(dihydrolipoyl)lysine <=> CoA + [Dihydrolipoyllysine-residue succinyltransferase] S-succinyldihydrolipoyllysine (R02570, EC 2.3.1.61). Catalysed by 2-oxoglutarate dehydrogenase E2 component (dihydrolipoamide succinyltransferase): DLST (117665827).
(6) Enzyme N6-(dihydrolipoyl)lysine <=> Enzyme N6-(lipoyl)lysine. Reaction R07618. No gene is listed for this step.
(7) Succinyl-CoA <=> Succinate. GTP + Succinate + CoA <=> GDP + Orthophosphate + Succinyl-CoA (R00432, EC 6.2.1.4). Catalysed by succinyl-CoA synthetase alpha subunit: 117673654, SUCLG1 (132710578); succinyl-CoA synthetase beta subunit: 117669227, 117669230, SUCLG2 (117679017). Alternatively: ITP + Succinate + CoA <=> IDP + Orthophosphate + Succinyl-CoA (R00727, EC 6.2.1.4). Catalysed by succinyl-CoA synthetase alpha subunit: 117673654, SUCLG1; succinyl-CoA synthetase beta subunit: 117669227, 117669230, SUCLG2.
(8) Succinate <=> Fumarate. Quinone + Succinate <=> Hydroquinone + Fumarate (R02164, EC 1.3.5.1). Catalysed by succinate dehydrogenase (ubiquinone) flavoprotein subunit: SDHA (117664904); succinate dehydrogenase (ubiquinone) iron-sulfur subunit: SDHB (117654722); succinate dehydrogenase (ubiquinone) cytochrome b560 subunit: SDHC (117659983); succinate dehydrogenase (ubiquinone) membrane anchor subunit: SDHD (117670240).
(9) Fumarate <=> (S)-Malate. (S)-Malate <=> Fumarate + H2O (R01082, EC 4.2.1.2). Catalysed by fumarate hydratase, class II: FH (117664908).
(10) (S)-Malate <=> Oxaloacetate. (S)-Malate + NAD+ <=> Oxaloacetate + NADH + H+ (R00342, EC 1.1.1.37). Catalysed by malate dehydrogenase: MDH1 (117674460); malate dehydrogenase: MDH2 (117667780).

## Further reactions
Pyruvate + Thiamin diphosphate => 2-(alpha-Hydroxyethyl)thiamine diphosphate. Pyruvate + Thiamin diphosphate <=> 2-(alpha-Hydroxyethyl)thiamine diphosphate + CO2 (R00014, EC 1.2.4.1). Catalysed by pyruvate dehydrogenase E1 component subunit beta: PDHB (117660658).
2-(alpha-Hydroxyethyl)thiamine diphosphate + Enzyme N6-(lipoyl)lysine <=> [Dihydrolipoyllysine-residue acetyltransferase] S-acetyldihydrolipoyllysine + Thiamin diphosphate (R03270, EC 1.2.4.1). Catalysed by pyruvate dehydrogenase E1 component subunit beta: PDHB.
[Dihydrolipoyllysine-residue acetyltransferase] S-acetyldihydrolipoyllysine <=> Acetyl-CoA + Enzyme N6-(dihydrolipoyl)lysine. Acetyl-CoA + Enzyme N6-(dihydrolipoyl)lysine <=> CoA + [Dihydrolipoyllysine-residue acetyltransferase] S-acetyldihydrolipoyllysine (R02569, EC 2.3.1.12). Catalysed by pyruvate dehydrogenase E2 component (dihydrolipoyllysine-residue acetyltransferase): DLAT (117670242).
Acetyl-CoA + Oxaloacetate <=> Citrate. ATP + Citrate + CoA <=> ADP + Orthophosphate + Acetyl-CoA + Oxaloacetate (R00352, EC 2.3.3.8). Catalysed by ATP citrate (pro-S)-lyase: ACLY (117664713).
Oxaloacetate => Phosphoenolpyruvate. GTP + Oxaloacetate <=> GDP + Phosphoenolpyruvate + CO2 (R00431, EC 4.1.1.32). Catalysed by phosphoenolpyruvate carboxykinase (GTP): PCK2 (117657270), PCK1 (117674867).
Oxaloacetate => Phosphoenolpyruvate. ITP + Oxaloacetate <=> IDP + Phosphoenolpyruvate + CO2 (R00726, EC 4.1.1.32). Catalysed by phosphoenolpyruvate carboxykinase (GTP): PCK2, PCK1.
Pyruvate => Oxaloacetate. ATP + Pyruvate + HCO3- <=> ADP + Orthophosphate + Oxaloacetate (R00344, EC 6.4.1.1). Catalysed by pyruvate carboxylase: PC (117671197).

## Modules complete in this genome
Citrate cycle, first carbon oxidation, oxaloacetate => 2-oxoglutarate (M00010)
Gluconeogenesis, oxaloacetate => fructose-6P (M00003)
